Iron-sulfur cluster biosynthesis in Geoalkalibacter ferrihydriticus DSM 17813

Class: Cofactor biosynthesis. Proteins placed by automatic annotation (unreviewed entries).

Member: cysteine desulfurase (EC 2.8.1.7). Genes: iscS (GFER_10870, A0A0C2EDN0)
  (sulfur carrier)-H + L-cysteine = (sulfur carrier)-SH + L-alanine [RHEA:43892]
